# Inositol phosphate metabolism - Dehalogenimonas formicexedens
KEGG pathway dfo00562
Organism: Dehalogenimonas formicexedens (Prokaryotes > Bacteria > Chloroflexota > Dehalogenimonas)
Derived from the reference map by orthology, which does not show that the pathway is active here.
Class: Metabolism > Carbohydrate metabolism

Reactions
  Glycerone phosphate => D-Glyceraldehyde 3-phosphate. D-Glyceraldehyde 3-phosphate <=> Glycerone phosphate (R01015, EC 5.3.1.1). Catalysed by triosephosphate isomerase (TIM): tpiA (Dform_00838).
  D-Glucose 6-phosphate <=> 1D-myo-Inositol 3-phosphate (R07324, EC 5.5.1.4). Catalysed by myo-inositol-1-phosphate synthase: Dform_01207.
